Heme O biosynthesis in Novipirellula artificiosorum

Class: Porphyrin-containing compound metabolism. Proteins placed by automatic annotation (unreviewed entries).

Sub-pathway: heme O from protoheme
Step 1 of 1: heme o synthase (EC 2.5.1.141). Genes: cyoE (Poly41_04380, A0A5C6DZU1)
  heme b + (2E,6E)-farnesyl diphosphate + H2O = Fe(II)-heme o + diphosphate [RHEA:28070]
